Aminobenzoate degradation - Vibrio splendidus
KEGG pathway vsl00627
Organism: Vibrio splendidus (Prokaryotes > Bacteria > other Gammaproteobacteria > Vibrio)
Genes are placed on KEGG's reference pathway by orthology. The organism may not use every step.
Class: Metabolism > Xenobiotics biodegradation and metabolism

[Reactions]
- Benzoyl phosphate => Benzoate. Benzoyl phosphate + H2O <=> Benzoate + Orthophosphate (R01421, EC 3.6.1.7). Catalysed by acylphosphatase: yccX (LTQ54_00025).
- Phenol => 4-Hydroxybenzoate. 4-Hydroxybenzoate <=> Phenol + CO2 (R01238, EC 4.1.1.61). Catalysed by flavin prenyltransferase: LTQ54_10560.
